Heme biosynthesis in Cylindrospermopsis raciborskii N8

Genome GCF_018139025.1 (Cyanobacteriota); 10 of 14 orthologous groups present.

- GlnS, Glutamyl-tRNA synthetase (COG0008; EC 6.1.1.17): J9B92_RS04425 (WP_057177250.1, 477 aa)
  tRNA(Glu) + L-glutamate + ATP = L-glutamyl-tRNA(Glu) + AMP + diphosphate
- HemA, Glutamyl-tRNA reductase (COG0373; EC 1.2.1.70): J9B92_RS01980 (WP_006276020.1, 428 aa)
  (S)-4-amino-5-oxopentanoate + tRNA(Glu) + NADP(+) = L-glutamyl-tRNA(Glu) + NADPH + H(+)
- HemL, Glutamate-1-semialdehyde aminotransferase (COG0001; EC 5.4.3.8): J9B92_RS09020 (WP_057177747.1, 436 aa)
  (S)-4-amino-5-oxopentanoate = 5-aminolevulinate
- HemB, Delta-aminolevulinic acid dehydratase (porphobilinogen synthase) (COG0113; EC 4.2.1.24): J9B92_RS05595 (WP_057177600.1, 325 aa)
  2 5-aminolevulinate = porphobilinogen + 2 H2O + H(+)
- HemC, Porphobilinogen deaminase (COG0181; EC 2.5.1.61): J9B92_RS11940 (WP_057179025.1, 322 aa)
  4 porphobilinogen + H2O = hydroxymethylbilane + 4 NH4(+)
- HemD, Uroporphyrinogen-III synthase (COG1587; EC 4.2.1.75): J9B92_RS17580 (WP_244982355.1, 273 aa)
  hydroxymethylbilane = uroporphyrinogen III + H2O
- HemE, Uroporphyrinogen-III decarboxylase (COG0407; EC 4.1.1.37): J9B92_RS09005 (WP_057177745.1, 350 aa)
  uroporphyrinogen III + 4 H(+) = coproporphyrinogen III + 4 CO2
- HemN, Coproporphyrinogen III oxidase, SAM-dependent (COG0635; EC 1.3.98.3): J9B92_RS08740 (WP_211942434.1, 460 aa), J9B92_RS13030 (WP_211941826.1, 388 aa)
  coproporphyrinogen III + 2 S-adenosyl-L-methionine = protoporphyrinogen IX + 2 5'-deoxyadenosine + 2 L-methionine + 2 CO2
- HemJ, Protoporphyrinogen oxidase HemJ (COG1981; EC 1.3.99.-): J9B92_RS00360 (WP_006276739.1, 203 aa)
- HemH, Protoheme ferro-lyase (ferrochelatase) (COG0276; EC 4.99.1.1): J9B92_RS00315 (WP_057177332.1, 387 aa), J9B92_RS06450 (WP_211942282.1, 370 aa)
Not found in this genome: HemF (COG0408), FldA (COG0716), HemY (COG1232), CysG2 (COG1648)
